Organism: Steroidobacter denitrificans DSM 18526, genome GCF_001579945.1 (Gammaproteobacteria); 7 of 9 orthologous groups of one pathway present.

- NadB, Aspartate oxidase (COG0029; EC 1.4.3.16): ACG33_RS10825 (WP_066921121.1, 497 aa)
- NadA, Quinolinate synthase (COG0379; EC 2.5.1.72): ACG33_RS10830 (WP_066921123.1, 335 aa)
- NadC, Nicotinate-nucleotide pyrophosphorylase (COG0157; EC 2.4.2.19): ACG33_RS11225 (WP_066921241.1, 284 aa)
- PncB, Nicotinate phosphoribosyltransferase (COG1488; EC 6.3.4.21): ACG33_RS11045 (WP_066921193.1, 459 aa), ACG33_RS15100 (WP_066922441.1, 453 aa)
- NadD, Nicotinate mononucleotide adenylyltransferase (COG1057; EC 2.7.7.18): ACG33_RS05900 (WP_066919527.1, 213 aa)
- NadE, NAD+ synthase (COG0171; EC 6.3.1.5): ACG33_RS11970 (WP_237392620.1, 551 aa)
- PncC, Nicotinamide mononucleotide deamidase (COG1546; EC 3.5.1.42): ACG33_RS11670 (WP_237392617.1, 173 aa)
Not found in this genome: NadR (COG1056), NadR3 (COG3172)

Pathway or system: NAD biosynthesis.
